Path2Models BMID000000141846: Sphingolipid metabolism
Organism: Coccidioides immitis (strain RS)
14 reactions and 12 genes.
The model assigns no subsystems; reactions are grouped by the KEGG pathway of their KEGG reaction, so a group may be only a fragment of its pathway. Arrows are two-way because the pipeline did not curate directions.

1. acyl-CoA: phytosphingosine N-acyltransferase, EC 2.3.1.24
   CoA + N-acyl-4-hydroxysphinganine <=> acyl-CoA + 4-hydroxysphinganine  (intracellular)
   Genes: CIMG_04183 or CIMG_09385

2. acyl-CoA:sphingosine N-acyltransferase, EC 2.3.1.24
   H(+) + CoA + N-acyl-sphinganine <=> sphinganine + acyl-CoA  (intracellular)
   Genes: CIMG_04183 or CIMG_09385

3. N-acylsphingosine amidohydrolase, EC 3.5.1.23
   H2O + N-acyl-sphinganine <=> sphinganine + fatty acid anion  (intracellular)
   Genes: CIMG_01210 or CIMG_07073

4. Phytoceramide amidohydrolase, EC 3.5.1.23
   H2O + N-acyl-4-hydroxysphinganine <=> fatty acid anion + 4-hydroxysphinganine  (intracellular)
   Genes: CIMG_04183 or CIMG_09385

5. Sphinganine, NADPH: oxygen oxidoreductase (4-hydroxylating), EC 1.14.-.-, 1.14.13.169
   H2O + NADP(+) + 4-hydroxysphinganine <=> H(+) + sphinganine + dioxygen + NADPH  (intracellular)
   Genes: CIMG_01209 or CIMG_02985

6. R06519, EC 1.14.-.-
   AH2 + dioxygen + N-acyl-sphinganine <=> N-acylsphingosine + 2 H2O + an oxidized electron acceptor  (intracellular)
   Genes: CIMG_13770

7. UDP-glucose:N-acylsphingosine D-glucosyltransferase, EC 2.4.1.80
   H(+) + UDP + beta-D-glucosyl-(1<->1)-ceramide <=> N-acylsphingosine + UDP-D-glucose(2-)  (intracellular)
   Genes: CIMG_06611

8. D-Glucosyl-N-acylsphingosine glucohydrolase, EC 3.2.1.45, 3.2.1.62
   H2O + beta-D-glucosyl-(1<->1)-ceramide <=> N-acylsphingosine + D-glucopyranose  (intracellular)
   Genes: CIMG_06611

9. Dihydroceramide, NADPH: oxygen oxidoreductase (4-hydroxylating)
   H2O + NADP(+) + N-acyl-4-hydroxysphinganine <=> H(+) + dioxygen + NADPH + N-acyl-sphinganine  (intracellular)
   Genes: CIMG_01209 or CIMG_02985

10. ATP:sphinganine 1-phosphotransferase, EC 2.7.1.91
   H(+) + (2S,3R)-2-azaniumyl-3-hydroxyoctadecyl phosphate + ADP <=> ATP + sphinganine  (intracellular)
   Genes: CIMG_06936

11. Palmitoyl-CoA:L-serine C-palmitoyltransferase (decarboxylating), EC 2.3.1.50
   H(+) + L-serine + palmitoyl-CoA <=> CoA + CO(2) + 3-dehydro-D-sphinganine  (intracellular)
   Genes: CIMG_01754 or CIMG_09059

12. Sphinganine-1-phosphate pamlmitaldehyde-lyase, EC 4.1.2.27
   (2S,3R)-2-azaniumyl-3-hydroxyoctadecyl phosphate <=> phosphoethanolamine + hexadecanal  (intracellular)
   Genes: CIMG_01453

13. sphingosine-1-phosphate palmitaldehyde-lyase (phosphoethanolamine-forming), EC 4.1.2.-, 4.1.2.27
   trans-hexadec-2-enal + phosphoethanolamine <=> sphingosine 1-phosphate  (intracellular)
   Genes: CIMG_01453

14. ATP:sphingosine 1-phosphotransferase, EC 2.7.1.91
   H(+) + sphingosine 1-phosphate + ADP <=> sphingosine(1+) + ATP  (intracellular)
   Genes: CIMG_06936

Genes: CIMG_01210, CIMG_07073, CIMG_04183, CIMG_09385, CIMG_13770, CIMG_01209, CIMG_02985, CIMG_01754, CIMG_09059, CIMG_06611, CIMG_06936, CIMG_01453